A KEGG organism pathway
Organism: Hymenobacter weizhouensis (Prokaryotes > Bacteria > Bacteroidota > Hymenobacter)
Projected from a reference pathway through KEGG orthologs, so not all of it need apply to this organism.
Only part of this genome's gene assignments is listed here.

## Reaction sequence 1 (genes listed for only part of it)
1. 2-Oxoglutarate + Enzyme N6-(lipoyl)lysine => [Dihydrolipoyllysine-residue succinyltransferase] S-succinyldihydrolipoyllysine. Reaction R00621 then R03316 or R01700.
2. [Dihydrolipoyllysine-residue succinyltransferase] S-succinyldihydrolipoyllysine <=> Succinyl-CoA + Enzyme N6-(dihydrolipoyl)lysine. Reaction R02570.
3. Enzyme N6-(dihydrolipoyl)lysine <=> Enzyme N6-(lipoyl)lysine. Enzyme N6-(dihydrolipoyl)lysine + NAD+ <=> Enzyme N6-(lipoyl)lysine + NADH + H+ (R07618, EC 1.8.1.4). Catalysed by dihydrolipoyl dehydrogenase: lpdA (OIS53_09195), lpdA (OIS53_16670).
4. Succinyl-CoA <=> Succinate. ATP + Succinate + CoA <=> ADP + Orthophosphate + Succinyl-CoA (R00405, EC 6.2.1.5). Catalysed by succinyl-CoA synthetase alpha subunit: sucD (OIS53_11020); succinyl-CoA synthetase beta subunit: sucC (OIS53_07910).
5. Succinate <=> Fumarate. Reaction R02164.
6. Fumarate <=> (S)-Malate. (S)-Malate <=> Fumarate + H2O (R01082, EC 4.2.1.2). Catalysed by fumarate hydratase, class II: fumC (OIS53_15435).
7. (S)-Malate <=> Oxaloacetate. (S)-Malate + NAD+ <=> Oxaloacetate + NADH + H+ (R00342, EC 1.1.1.37). Catalysed by malate dehydrogenase: mdh (OIS53_09935).

## Further reactions
* Pyruvate + Thiamin diphosphate => 2-(alpha-Hydroxyethyl)thiamine diphosphate. Pyruvate + Thiamin diphosphate <=> 2-(alpha-Hydroxyethyl)thiamine diphosphate + CO2 (R00014, EC 1.2.4.1). Catalysed by pyruvate dehydrogenase E1 component subunit alpha: pdhA (OIS53_14625).
* 2-(alpha-Hydroxyethyl)thiamine diphosphate + Enzyme N6-(lipoyl)lysine <=> [Dihydrolipoyllysine-residue acetyltransferase] S-acetyldihydrolipoyllysine + Thiamin diphosphate (R03270, EC 1.2.4.1). Catalysed by pyruvate dehydrogenase E1 component subunit alpha: pdhA.
* [Dihydrolipoyllysine-residue acetyltransferase] S-acetyldihydrolipoyllysine <=> Acetyl-CoA + Enzyme N6-(dihydrolipoyl)lysine. Acetyl-CoA + Enzyme N6-(dihydrolipoyl)lysine <=> CoA + [Dihydrolipoyllysine-residue acetyltransferase] S-acetyldihydrolipoyllysine (R02569, EC 2.3.1.12). Catalysed by pyruvate dehydrogenase E2 component (dihydrolipoyllysine-residue acetyltransferase): OIS53_01585.
* Oxaloacetate => Phosphoenolpyruvate. ATP + Oxaloacetate <=> ADP + Phosphoenolpyruvate + CO2 (R00341, EC 4.1.1.49). Catalysed by phosphoenolpyruvate carboxykinase (ATP): pckA (OIS53_03555).

Name of this pathway: Citrate cycle (TCA cycle) - Hymenobacter weizhouensis
KEGG pathway hyu00020
Class: Metabolism > Carbohydrate metabolism

The citrate cycle (TCA cycle, Krebs cycle) is an important aerobic pathway for the final steps of the oxidation of carbohydrates and fatty acids. The cycle starts with acetyl-CoA, the activated form of acetate, derived from glycolysis and pyruvate oxidation for carbohydrates and from beta oxidation of fatty acids. The two-carbon acetyl group in acetyl-CoA is transferred to the four-carbon compound of oxaloacetate to form the six-carbon compound of citrate. In a series of reactions two carbons in citrate are oxidized to CO2 and the reaction pathway supplies NADH for use in the oxidative phosphorylation and other metabolic processes. The pathway also supplies important precursor metabolites including 2-oxoglutarate. At the end of the cycle the remaining four-carbon part is transformed back to oxaloacetate. According to the genome sequence data, many organisms seem to lack genes for the full cycle, but contain genes for specific segments.

## Modules complete in this genome
* Citrate cycle, second carbon oxidation, 2-oxoglutarate => oxaloacetate (M00011)
* Gluconeogenesis, oxaloacetate => fructose-6P (M00003)
